One subsystem of EMBL GEMs Amycolatopsis australiensis DSM 44671, a genome-scale metabolic model of Amycolatopsis australiensis DSM 44671: 19 reactions and 24 genes.
The model file names no subsystems; reactions are grouped by the subsystem or pathway that their identifiers have in BiGG, VMH, KEGG or MetaCyc, so a group may be only a fragment of its pathway.

1. 3-hydroxyisobutyryl-CoA hydrolase, EC 3.1.2.4
   H2O + (S)-3-Hydroxyisobutyryl-CoA => Coenzyme A + H+ + 3-Hydroxy-2-methylpropanoate  (cytosol)

2. 3-hydroxyisobutyrate dehydrogenase, EC 1.1.1.35
   Nicotinamide adenine dinucleotide + 3-Hydroxy-2-methylpropanoate => H+ + Nicotinamide adenine dinucleotide - reduced + (S)-Methylmalonate semialdehyde  (cytosol)
   Genes: WP_084742715.1

3. Acetolactate synthase, EC 2.2.1.6
   H+ + 2 Pyruvate => (S)-2-Acetolactate + CO2  (cytosol)
   Genes: (WP_003080760.1 and WP_072476571.1) or (WP_003080760.1 and WP_072481186.1) or (WP_003080760.1 and WP_072482202.1)

4. Acyl CoA dehydrogenase  isobutyryl CoA, EC 1.3.99.2
   O2 + 2 Isobutyryl-CoA => 2 H2O + 2 2-Methylprop-2-enoyl-CoA  (cytosol)
   Genes: WP_072476532.1 or WP_072479546.1

5. Dihydroxy-acid dehydratase (2,3-dihydroxy-3-methylbutanoate), EC 4.2.1.9
   (R)-2,3-Dihydroxy-3-methylbutanoate => 3-Methyl-2-oxobutanoate + H2O  (cytosol)
   Genes: WP_072476437.1 or WP_072476917.1 or WP_072477120.1 or WP_072481187.1

6. 2-isopropylmalate synthase, EC 2.3.3.13
   3-Methyl-2-oxobutanoate + Acetyl-CoA + H2O => 3-Carboxy-3-hydroxy-4-methylpentanoate + Coenzyme A + H+  (cytosol)
   Genes: WP_072475730.1 or WP_072481176.1

7. 2-isopropylmalate hydratase, EC 4.2.1.33
   2-Isopropylmaleate + H2O <=> 3-Carboxy-3-hydroxy-4-methylpentanoate  (cytosol)
   Genes: WP_072481152.1 and WP_072481153.1

8. Valine dehydrogenase, EC 1.4.1.23, 1.4.1.9
   H2O + Nicotinamide adenine dinucleotide + L-Valine <=> 3-Methyl-2-oxobutanoate + H+ + Nicotinamide adenine dinucleotide - reduced + Ammonium  (cytosol)
   Genes: WP_072477150.1

9. Valine transaminase, EC 2.6.1.6
   2-Oxoglutarate + L-Valine <=> 3-Methyl-2-oxobutanoate + L-Glutamate  (cytosol)
   Genes: WP_072478498.1 or WP_072480797.1

10. Isoleucine transaminase, EC 2.6.1.42
   2-Oxoglutarate + L-Isoleucine <=> (S)-3-Methyl-2-oxopentanoate + L-Glutamate  (cytosol)
   Genes: WP_072478498.1 or WP_072480797.1

11. Leucine transaminase, EC 2.6.1.67
   2-Oxoglutarate + L-Leucine <=> 4-Methyl-2-oxopentanoate + L-Glutamate  (cytosol)
   Genes: WP_072478498.1 or WP_072480797.1

12. L leucine dehydrogenase, EC 1.4.1.9
   H2O + L-Leucine + Nicotinamide adenine dinucleotide <=> 4-Methyl-2-oxopentanoate + H+ + Nicotinamide adenine dinucleotide - reduced + Ammonium  (cytosol)
   Genes: WP_072477150.1

13. 3-isopropylmalate dehydrogenase, EC 1.1.1.85
   3-Carboxy-2-hydroxy-4-methylpentanoate + Nicotinamide adenine dinucleotide => 3-Carboxy-4-methyl-2-oxopentanoate + H+ + Nicotinamide adenine dinucleotide - reduced  (cytosol)
   Genes: WP_072481177.1

14. 2-Oxo-4-methyl-3-carboxypentanoate decarboxylation, EC 1.1.1.85
   3-Carboxy-4-methyl-2-oxopentanoate + H+ => 4-Methyl-2-oxopentanoate + CO2  (cytosol)
   Genes: none (spontaneous)

15. 3-isopropylmalate dehydratase, EC 4.2.1.33
   3-Carboxy-2-hydroxy-4-methylpentanoate <=> 2-Isopropylmaleate + H2O  (cytosol)
   Genes: WP_072481152.1 and WP_072481153.1

16. L-threonine deaminase, EC 4.3.1.19
   L-Threonine => 2-Oxobutanoate + Ammonium  (cytosol)
   Genes: WP_072475972.1 or WP_072476388.1 or WP_072479650.1 or WP_072481234.1

17. 2-aceto-2-hydroxybutanoate synthase, EC 2.2.1.6
   2-Oxobutanoate + H+ + Pyruvate => (S)-2-Aceto-2-hydroxybutanoate + CO2  (cytosol)

18. Ketol-acid reductoisomerase (2-Acetolactate), EC 1.1.1.86
   (S)-2-Aceto-2-hydroxybutanoate + H+ + Nicotinamide adenine dinucleotide phosphate - reduced <=> (R)-2,3-Dihydroxy-3-methylpentanoate + Nicotinamide adenine dinucleotide phosphate  (cytosol)
   Genes: WP_072481185.1

19. Dihydroxy-acid dehydratase (2,3-dihydroxy-3-methylpentanoate), EC 4.2.1.9
   (R)-2,3-Dihydroxy-3-methylpentanoate => (S)-3-Methyl-2-oxopentanoate + H2O  (cytosol)
   Genes: WP_072476437.1 or WP_072477120.1 or WP_072481187.1

Subsystem: Valine, leucine, and isoleucine metabolism